MapMan bin: Vesicle trafficking > post-Golgi trafficking > clathrin coated vesicle (CCV) machinery > CCV plasma membrane detachment > dynamin (DRP2)
Species: Erigeron canadensis
Database: MapMan bin assignment (PLAZA 5.0)
Identifier: 22.3.1.9.1
Parent bin: Vesicle trafficking > post-Golgi trafficking > clathrin coated vesicle (CCV) machinery > CCV plasma membrane detachment

Genes assigned to this bin (3):
- ECA234G4631
- ECA236G1940
- ECA240G2161
